One subsystem of EMBL GEMs Pseudorhodoplanes sinuspersici RIPI110, a genome-scale metabolic model of Pseudorhodoplanes sinuspersici RIPI110: 3 reactions and 2 genes.
The model file names no subsystems; reactions are grouped by the subsystem or pathway that their identifiers have in BiGG, VMH, KEGG or MetaCyc, so a group may be only a fragment of its pathway.

- Adenosine 5'-phosphosulfate + Reduced thioredoxin → AMP + 2 H+ + Sulfite + Oxidized thioredoxin in the cytosol. Adenosine 5'-phosphosulfate reductase; (EC 1.8.4.10), encoded by WP_086090327.1.
- Reduced FMN + O2 + Taurine → Aminoacetaldehyde + FMN + H+ + H2O + Sulfite in the cytosol. FMNH2 dependent monooxygenase, encoded by WP_086088965.1.
- Aminoacetaldehyde + H2O + NAD+ → Glycine + 2 H+ + NADH in the cytosol. Aminoacetaldehyde oxidation, no gene assigned.

Subsystem: Sulfur metabolism